Protein lipoylation via endogenous pathway in Rhodanobacter denitrificans

Class: Protein modification. Proteins placed by automatic annotation (unreviewed entries).

Sub-pathway: protein N(6)-(lipoyl)lysine from octanoyl-[acyl-carrier-protein]
Step 1 of 2: lipoyl(octanoyl) transferase (EC 2.3.1.181). Genes: lipB (R2APBS1_0404, M4NAL4), lipB (DEO45_14080, A0A368KAL0)
  octanoyl-[ACP] + L-lysyl-[protein] = N(6)-octanoyl-L-lysyl-[protein] + holo-[ACP] + H(+) [RHEA:17665]
Step 2 of 2: lipoyl synthase (EC 2.8.1.8). Genes: lipA (R2APBS1_2297, M4NI93), lipA (R2APBS1_0405, M4NIF0), lipA (DEO45_14085, A0A368KA66), lipA (DEO45_03725, A0A368KH66)
  [[Fe-S] cluster scaffold protein carrying a second [4Fe-4S](2+) cluster] + N(6)-octanoyl-L-lysyl-[protein] + 2 oxidized [2Fe-2S]-[ferredoxin] + 2 S-adenosyl-L-methionine + 4 H(+) = [[Fe-S] cluster scaffold protein] + N(6)-[(R)-dihydrolipoyl]-L-lysyl-[protein] + 4 Fe(3+) + 2 hydrogen sulfide + 2 5'-deoxyadenosine + 2 L-methionine + 2 reduced [2Fe-2S]-[ferredoxin] [RHEA:16585]
